D-glycero-D-manno-heptose 7-phosphate biosynthesis in Paraburkholderia fungorum

Class: Carbohydrate biosynthesis. Proteins placed by automatic annotation (unreviewed entries).

Sub-pathway: D-glycero-alpha-D-manno-heptose 7-phosphate and D-glycero-beta-D-manno-heptose 7-phosphate from sedoheptulose 7-phosphate
Step 1 of 1: D-sedoheptulose-7-phosphate isomerase (EC 5.3.1.28). Genes: gmhA (SAMN05443245_0455, A0A1H0Z528)
  2 D-sedoheptulose 7-phosphate = D-glycero-alpha-D-manno-heptose 7-phosphate + D-glycero-beta-D-manno-heptose 7-phosphate [RHEA:27489]
